AMP biosynthesis via salvage pathway in Mucor ambiguus

Class: Purine metabolism. Proteins placed by automatic annotation (unreviewed entries).

Sub-pathway: AMP from adenine
Step 1 of 1: adenine phosphoribosyltransferase (EC 2.4.2.7). Genes: MAM1_0100d05221 (A0A0C9M710)
  AMP + diphosphate = 5-phospho-alpha-D-ribose 1-diphosphate + adenine [RHEA:16609]

Sub-pathway: AMP from adenosine
Step 1 of 1: adenosine kinase (EC 2.7.1.20). Genes: MAM1_0391c10270 (A0A0C9MTH7)
  adenosine + ATP = AMP + ADP + H(+) [RHEA:20824]
